Tricarboxylic acid cycle in Mesorhizobium waimense

Class: Carbohydrate metabolism. Proteins placed by automatic annotation (unreviewed entries).

Sub-pathway: isocitrate from oxaloacetate
Step 1 of 2: citrate synthase (unknown stereospecificity) (EC 2.3.3.16); citrate (Si)-synthase (EC 2.3.3.1). Genes: gltA (D3227_20920, A0A3A5KU83)
  oxaloacetate + acetyl-CoA + H2O = citrate + CoA + H(+) [RHEA:16845]
Step 2 of 2: aconitate hydratase (EC 4.2.1.3); 2-methylisocitrate dehydratase (EC 4.2.1.99). Genes: acnA (D3227_12915, A0A3A5L1K5)
  citrate = D-threo-isocitrate [RHEA:10336]
  (2S,3R)-3-hydroxybutane-1,2,3-tricarboxylate = 2-methyl-cis-aconitate + H2O [RHEA:17941]

Sub-pathway: succinate from succinyl-CoA (ligase route)
Step 1 of 1: succinate--CoA ligase (ADP-forming) (EC 6.2.1.5); succinate--CoA ligase (GDP-forming) (EC 6.2.1.4). Genes: sucD (D3227_04280, A0A3A5KYJ8), sucD (D3227_12800, A0A3A5L6X3)
  succinate + ATP + CoA = succinyl-CoA + ADP + phosphate [RHEA:17661]
  GTP + succinate + CoA = succinyl-CoA + GDP + phosphate [RHEA:22120]
Step 1 of 1: succinate--CoA ligase (ADP-forming) (EC 6.2.1.5); succinate--CoA ligase (GDP-forming) (EC 6.2.1.4); malate--CoA ligase (EC 6.2.1.9). Genes: sucC (D3227_12810, A0A3A5L3E8), sucC (D3227_04285, A0A3A5L8S2)
  succinate + ATP + CoA = succinyl-CoA + ADP + phosphate [RHEA:17661]
  GTP + succinate + CoA = succinyl-CoA + GDP + phosphate [RHEA:22120]
  (S)-malate + ATP + CoA = (S)-malyl-CoA + ADP + phosphate [RHEA:26193]

Sub-pathway: fumarate from succinate (eukaryal route)
Step 1 of 1: succinate dehydrogenase (EC 1.3.5.1). Genes: D3227_12665 (A0A3A5KTH1), D3227_12655 (A0A3A5L0H9)
  a quinone + succinate = fumarate + a quinol [RHEA:40523]

Sub-pathway: (S)-malate from fumarate
Step 1 of 1: fumarate hydratase (EC 4.2.1.2). Genes: fumC (D3227_19540, A0A3A5KYA1)
  (S)-malate = fumarate + H2O [RHEA:12460]

Not placed at a step:
Other members. Genes: D3227_10250 (A0A3A5KV41), sdhD (D3227_12670, A0A3A5KVZ3), D3227_07740 (A0A3A5KWG6)
